Purine and Pyrimidine Biosynthesis in Oceanisphaera psychrotolerans LAM WHM ZC
Subsystem of EMBL GEMs Oceanisphaera psychrotolerans LAM WHM ZC, a genome-scale metabolic model of Oceanisphaera psychrotolerans LAM WHM ZC. It holds 21 reactions and 20 genes.
The model file names no subsystems; reactions are grouped by the subsystem or pathway that their identifiers have in BiGG, VMH, KEGG or MetaCyc, so a group may be only a fragment of its pathway.

1. Phosphoribosylaminoimidazole carboxylase (mutase rxn) (AIRC3), EC 5.4.99.18
   5-amino-1-(5-phospho-D-ribosyl)imidazole-4-carboxylate <=> 5-phosphoribosyl-5-carboxyaminoimidazole  (cytosol)
   Genes: WP_071471829.1

2. Aspartate carbamoyltransferase (ASPCT), EC 2.1.3.2
   L-Aspartate + Carbamoyl phosphate => N-Carbamoyl-L-aspartate + H+ + Phosphate  (cytosol)
   Genes: WP_071473456.1 or (WP_071473456.1 and WP_071473457.1)

3. Dihydroorotase (DHORTS), EC 3.5.2.3
   (S)-Dihydroorotate + H2O <=> N-Carbamoyl-L-aspartate + H+  (cytosol)
   Genes: WP_071471425.1

4. Dihydoorotic acid dehydrogenase (quinone8) (DHORD2)
   (S)-Dihydroorotate + Ubiquinone-8 => Orotate + Ubiquinol-8  (cytosol)
   Genes: WP_071474114.1

5. Orotate phosphoribosyltransferase (ORPT), EC 2.4.2.10
   Orotidine 5'-phosphate + Diphosphate <=> Orotate + 5-Phospho-alpha-D-ribose 1-diphosphate  (cytosol)
   Genes: WP_071472295.1

6. Glutamine phosphoribosyldiphosphate amidotransferase (GLUPRT), EC 2.4.2.14
   L-Glutamine + H2O + 5-Phospho-alpha-D-ribose 1-diphosphate => L-Glutamate + Diphosphate + 5-Phospho-beta-D-ribosylamine  (cytosol)
   Genes: WP_071472165.1

7. Phosphoribosylglycinamide synthase (PRAGSr), EC 6.3.4.13
   ATP + Glycine + 5-Phospho-beta-D-ribosylamine <=> ADP + N1-(5-Phospho-D-ribosyl)glycinamide + H+ + Phosphate  (cytosol)
   Genes: WP_071471983.1

8. Phosphoribosylglycinamide formyltransferase (GARFT), EC 2.1.2.2
   10-Formyltetrahydrofolate + N1-(5-Phospho-D-ribosyl)glycinamide <=> N2-Formyl-N1-(5-phospho-D-ribosyl)glycinamide + H+ + 5,6,7,8-Tetrahydrofolate  (cytosol)
   Genes: WP_071471929.1

9. Phosphoribosylformylglycinamidine synthase (PRFGS), EC 6.3.5.3
   ATP + N2-Formyl-N1-(5-phospho-D-ribosyl)glycinamide + L-Glutamine + H2O => ADP + 2-(Formamido)-N1-(5-phospho-D-ribosyl)acetamidine + L-Glutamate + H+ + Phosphate  (cytosol)

10. Phosphoribosylaminoimidazole synthase (PRAIS), EC 6.3.3.1
   ATP + 2-(Formamido)-N1-(5-phospho-D-ribosyl)acetamidine => ADP + 5-amino-1-(5-phospho-D-ribosyl)imidazole + 2 H+ + Phosphate  (cytosol)
   Genes: WP_071471928.1

11. Phosphoribosylaminoimidazole carboxylase (AIRC2), EC 6.3.4.18
   5-amino-1-(5-phospho-D-ribosyl)imidazole + ATP + Bicarbonate => 5-phosphoribosyl-5-carboxyaminoimidazole + ADP + H+ + Phosphate  (cytosol)
   Genes: WP_071471828.1

12. Phosphoribosylaminoimidazolecarboxamide formyltransferase (AICART), EC 2.1.2.3
   10-Formyltetrahydrofolate + 5-Amino-1-(5-Phospho-D-ribosyl)imidazole-4-carboxamide <=> 5-Formamido-1-(5-phospho-D-ribosyl)imidazole-4-carboxamide + 5,6,7,8-Tetrahydrofolate  (cytosol)
   Genes: WP_071471982.1

13. IMP cyclohydrolase (IMPC), EC 3.5.4.10
   H2O + IMP <=> 5-Formamido-1-(5-phospho-D-ribosyl)imidazole-4-carboxamide  (cytosol)
   Genes: WP_071471982.1

14. Dihydroorotic acid (menaquinone-8) (DHORD5)
   (S)-Dihydroorotate + Menaquinone 8 => Menaquinol 8 + Orotate  (cytosol)
   Genes: WP_071474114.1

15. GMP reductase (GMPR), EC 1.7.1.7
   GMP + 2 H+ + NADPH => IMP + NADP+ + Ammonium  (cytosol)
   Genes: WP_071471634.1

16. Adenylosuccinate synthase (ADSS), EC 6.3.4.4
   L-Aspartate + GTP + IMP => N6-(1,2-Dicarboxyethyl)-AMP + GDP + 2 H+ + Phosphate  (cytosol)
   Genes: WP_071471648.1

17. Adenylsuccinate lyase (ADSL1r), EC 4.3.2.2
   N6-(1,2-Dicarboxyethyl)-AMP <=> AMP + Fumarate  (cytosol)
   Genes: WP_071473411.1

18. Adenylosuccinate lyase (ADSL2r), EC 4.3.2.2
   (S)-2-[5-Amino-1-(5-phospho-D-ribosyl)imidazole-4-carboxamido]succinate <=> 5-Amino-1-(5-Phospho-D-ribosyl)imidazole-4-carboxamide + Fumarate  (cytosol)
   Genes: WP_071473411.1

19. IMP dehydrogenase (IMPD), EC 1.1.1.205
   H2O + IMP + NAD+ => H+ + NADH + Xanthosine 5'-phosphate  (cytosol)
   Genes: WP_071471717.1 or WP_071472929.1 or WP_071473054.1

20. Orotidine-5'-phosphate decarboxylase (OMPDC), EC 4.1.1.23
   H+ + Orotidine 5'-phosphate => CO2 + UMP  (cytosol)
   Genes: WP_071471765.1

21. Phosphoribosylaminoimidazolesuccinocarboxamide synthase (PRASCSi), EC 6.3.2.6
   5-amino-1-(5-phospho-D-ribosyl)imidazole-4-carboxylate + L-Aspartate + ATP => (S)-2-[5-Amino-1-(5-phospho-D-ribosyl)imidazole-4-carboxamido]succinate + ADP + H+ + Phosphate  (cytosol)
   Genes: WP_071471610.1

Genes: WP_071473411.1, WP_071471648.1, WP_071471982.1, WP_071471828.1, WP_071471829.1, WP_071473456.1, WP_071473457.1, WP_071474114.1, WP_071471425.1, WP_071471929.1, WP_071472165.1, WP_071471634.1, WP_071471717.1, WP_071472929.1, WP_071473054.1, WP_071471765.1, WP_071472295.1, WP_071471983.1, WP_071471928.1, WP_071471610.1